Gluconeogenesis in Catenovulum agarivorans DS-2

Class: Carbohydrate biosynthesis. Proteins placed by automatic annotation (unreviewed entries).

Member: glucose-6-phosphate isomerase (EC 5.3.1.9). Genes: pgi (DS2_16749, W7Q6Y6)
  alpha-D-glucose 6-phosphate = beta-D-fructose 6-phosphate [RHEA:11816]
Member: triose-phosphate isomerase (EC 5.3.1.1). Genes: tpiA (DS2_17041, W7Q6X6), tpiA (DS2_08902, W7QE56), tpiA (DS2_03445, W7QI24), tpiA (DS2_06621, W7QS73), tpiA (DS2_15569, W7QTR4)
  D-glyceraldehyde 3-phosphate = dihydroxyacetone phosphate [RHEA:18585]
Member: phosphoenolpyruvate carboxykinase (ATP) (EC 4.1.1.49). Genes: pckA (DS2_00100, W7QWF9)
  oxaloacetate + ATP = phosphoenolpyruvate + ADP + CO2 [RHEA:18617]
